Organism: Brassica rapa
Source: MapMan bin assignment (PLAZA 5.0)

Genes assigned to this bin (2):
- BraA01t03571Z
- BraA05t21810Z

MapMan bin: Coenzyme metabolism > iron-sulfur cluster assembly machinery > cytosolic CIA system > assembly phase > scaffold protein (NBP35)
Identifier: 7.11.3.1.2
Parent bin: Coenzyme metabolism > iron-sulfur cluster assembly machinery > cytosolic CIA system > assembly phase
